MapMan bin: Amino acid metabolism > biosynthesis > shikimate family > tryptophan
Species: Carpinus fangiana
Database: MapMan bin assignment (PLAZA 5.0)
Identifier: 4.1.5.3
Parent bin: Amino acid metabolism > biosynthesis > shikimate family
Child terms with annotated genes: Amino acid metabolism > biosynthesis > shikimate family > tryptophan > anthranilate synthase heterodimer (6); Amino acid metabolism > biosynthesis > shikimate family > tryptophan > anthranilate phosphoribosyltransferase (3); Amino acid metabolism > biosynthesis > shikimate family > tryptophan > phosphoribosyanthranilate isomerase (2); Amino acid metabolism > biosynthesis > shikimate family > tryptophan > indole-3-glycerol phosphate synthase (2); Amino acid metabolism > biosynthesis > shikimate family > tryptophan > tryptophan synthase heterodimer (4)

Amino acid metabolism > biosynthesis > shikimate family > tryptophan > anthranilate synthase heterodimer (6):
- Cfa025268
- Cfa001347
- Cfa011677
- Cfa009500
- Cfa015064
- Cfa011671

Amino acid metabolism > biosynthesis > shikimate family > tryptophan > anthranilate phosphoribosyltransferase (3):
- Cfa019115
- Cfa019154
- Cfa026557

Amino acid metabolism > biosynthesis > shikimate family > tryptophan > phosphoribosyanthranilate isomerase (2):
- Cfa001309
- Cfa025268

Amino acid metabolism > biosynthesis > shikimate family > tryptophan > indole-3-glycerol phosphate synthase (2):
Cfa014212 Cfa025268

Amino acid metabolism > biosynthesis > shikimate family > tryptophan > tryptophan synthase heterodimer (4):
- Cfa025405
- Cfa002320
- Cfa020393
- Cfa014418
